A KEGG organism pathway
Organism: Parasphingopyxis sp. CP4 (Prokaryotes > Bacteria > Alphaproteobacteria > Parasphingopyxis)
Projected from a reference pathway through KEGG orthologs, so not all of it need apply to this organism.

## Reaction sequence 1
1. D-Glucose 1-phosphate => dTDP-glucose. dTTP + D-Glucose 1-phosphate <=> Diphosphate + dTDP-glucose (R02328, EC 2.7.7.24). Catalysed by glucose-1-phosphate thymidylyltransferase: rfbA (HFP51_03600).
2. dTDP-glucose => dTDP-4-oxo-6-deoxy-D-glucose. dTDP-glucose <=> dTDP-4-oxo-6-deoxy-D-glucose + H2O (R06513, EC 4.2.1.46). Catalysed by dTDP-glucose 4,6-dehydratase: rfbB (HFP51_03585).
3. dTDP-4-oxo-6-deoxy-D-glucose <=> dTDP-4-dehydro-beta-L-rhamnose (R06514, EC 5.1.3.13). Catalysed by dTDP-4-dehydrorhamnose 3,5-epimerase: rfbC (HFP51_03595).
4. dTDP-4-dehydro-beta-L-rhamnose => dTDP-L-rhamnose. dTDP-L-rhamnose + NADP+ <=> dTDP-4-dehydro-beta-L-rhamnose + NADPH + H+ (R02777, EC 1.1.1.133). Catalysed by dTDP-4-dehydrorhamnose reductase: rfbD (HFP51_03590).

## Reaction sequence 2
1. GDP-mannose => GDP-4-dehydro-6-deoxy-D-mannose. GDP-mannose <=> GDP-4-dehydro-6-deoxy-D-mannose + H2O (R00888, EC 4.2.1.47). Catalysed by GDPmannose 4,6-dehydratase: gmd (HFP51_01180).
2. GDP-4-dehydro-6-deoxy-D-mannose => GDP-L-fucose. GDP-L-fucose + NADP+ <=> GDP-4-dehydro-6-deoxy-D-mannose + NADPH + H+ (R05692, EC 1.1.1.271). Catalysed by GDP-L-fucose synthase: HFP51_01170.

## Reaction sequence 3
1. UDP-N-acetyl-alpha-D-glucosamine <=> UDP-N-acetyl-D-mannosamine (R00420, EC 5.1.3.14). Catalysed by UDP-N-acetylglucosamine 2-epimerase (non-hydrolysing): wecB (HFP51_01160).
2. UDP-N-acetyl-D-mannosamine => UDP-N-acetyl-D-mannosaminouronate. UDP-N-acetyl-D-mannosamine + 2 NAD+ + H2O <=> UDP-N-acetyl-D-mannosaminouronate + 2 NADH + 2 H+ (R03317, EC 1.1.1.336). Catalysed by UDP-N-acetyl-D-mannosaminuronic acid dehydrogenase: wecC (HFP51_01155).

## Reaction sequence 4 (genes listed for only part of it)
1. D-Ribulose 5-phosphate <=> D-Arabinose 5-phosphate. D-Arabinose 5-phosphate <=> D-Ribulose 5-phosphate (R01530, EC 5.3.1.13). Catalysed by arabinose-5-phosphate isomerase: HFP51_02005.
2. D-Arabinose 5-phosphate => 3-Deoxy-D-manno-octulosonate 8-phosphate. 3-Deoxy-D-manno-octulosonate 8-phosphate + Orthophosphate <=> Phosphoenolpyruvate + D-Arabinose 5-phosphate + H2O (R03254, EC 2.5.1.55). Catalysed by 2-dehydro-3-deoxyphosphooctonate aldolase (KDO 8-P synthase): kdsA (HFP51_02010).
3. 3-Deoxy-D-manno-octulosonate 8-phosphate => 3-Deoxy-D-manno-octulosonate. Reaction R03350. No gene is listed for this step.
4. 3-Deoxy-D-manno-octulosonate => CMP-3-deoxy-D-manno-octulosonate. CTP + 3-Deoxy-D-manno-octulosonate <=> Diphosphate + CMP-3-deoxy-D-manno-octulosonate (R03351, EC 2.7.7.38). Catalysed by 3-deoxy-manno-octulosonate cytidylyltransferase (CMP-KDO synthetase): kdsB (HFP51_02015).

## Reaction sequence 5 (genes listed for only part of it)
1. UDP-N-acetyl-alpha-D-glucosamine => UDP-N-acetyl-2-amino-2-deoxy-D-glucuronate. UDP-N-acetyl-alpha-D-glucosamine + 2 NAD+ + H2O <=> UDP-N-acetyl-2-amino-2-deoxy-D-glucuronate + 2 NADH + 2 H+ (R00421, EC 1.1.1.136). Catalysed by UDP-N-acetyl-D-glucosamine/UDP-N-acetyl-D-galactosamine dehydrogenase: HFP51_01135.
2. UDP-N-acetyl-2-amino-2-deoxy-D-glucuronate <=> UDP-N-acetyl-D-galactosaminuronic acid. Reaction R08706. No gene is listed for this step.
3. From the substrate of step 1: UDP-N-acetyl-alpha-D-glucosamine => UDP-N-acetyl-D-galactosamine. Reaction R00418. No gene is listed for this step.
4. UDP-N-acetyl-D-galactosamine => UDP-N-acetyl-D-galactosaminuronic acid. UDP-N-acetyl-D-galactosamine + 2 NAD+ + H2O <=> UDP-N-acetyl-D-galactosaminuronic acid + 2 NADH + 2 H+ (R06894, EC 1.1.1.-). Catalysed by UDP-N-acetyl-D-glucosamine/UDP-N-acetyl-D-galactosamine dehydrogenase: HFP51_01135.

## Further reactions
* UDP-glucose => UDP-glucuronate. UDP-glucose + H2O + 2 NAD+ <=> UDP-glucuronate + 2 NADH + 2 H+ (R00286, EC 1.1.1.22). Catalysed by UDPglucose 6-dehydrogenase: HFP51_01975.
* dTDP-4-oxo-6-deoxy-D-glucose => dTDP-4-amino-4,6-dideoxy-D-galactose. dTDP-4-amino-4,6-dideoxy-D-galactose + 2-Oxoglutarate <=> dTDP-4-oxo-6-deoxy-D-glucose + L-Glutamate (R04438, EC 2.6.1.59). Catalysed by dTDP-4-amino-4,6-dideoxygalactose transaminase: rffA (HFP51_08835).
* D-Mannose 1-phosphate <=> GDP-mannose. GTP + D-Mannose 1-phosphate <=> Diphosphate + GDP-mannose (R00885, EC 2.7.7.13). Catalysed by mannose-1-phosphate guanylyltransferase / mannose-6-phosphate isomerase: HFP51_12345.
* D-Glucose 1-phosphate <=> UDP-glucose. UTP + D-Glucose 1-phosphate <=> Diphosphate + UDP-glucose (R00289, EC 2.7.7.9). Catalysed by UTP--glucose-1-phosphate uridylyltransferase: galU (HFP51_10705).
* N-Acetyl-alpha-D-glucosamine 1-phosphate => UDP-N-acetyl-alpha-D-glucosamine. UTP + N-Acetyl-alpha-D-glucosamine 1-phosphate <=> Diphosphate + UDP-N-acetyl-alpha-D-glucosamine (R00416, EC 2.7.7.23). Catalysed by bifunctional UDP-N-acetylglucosamine pyrophosphorylase / glucosamine-1-phosphate N-acetyltransferase: glmU (HFP51_06725).

## Compounds on the reference map, across all species
UDP-glucose; UDP-N-acetyl-alpha-D-glucosamine; GDP-mannose; D-Glucose 1-phosphate; CMP-N-acetylneuraminate; UDP-glucuronate; D-Ribulose 5-phosphate; UDP-N-acetyl-D-galactosamine; N-Acetylneuraminate; D-Mannose 6-phosphate; GDP-L-fucose; CDP-glucose; D-Mannose 1-phosphate; N-Acetyl-D-mannosamine; dTDP-4-dehydro-beta-L-rhamnose; dTDP-glucose; Ferricytochrome b5; Ferrocytochrome b5; D-Arabinose 5-phosphate; UDP-N-acetyl-D-mannosamine; 3-Deoxy-D-manno-octulosonate; CDP-4-dehydro-6-deoxy-D-glucose; GDP-4-dehydro-6-deoxy-D-mannose; CDP-abequose; UDP-L-rhamnose; UDP-L-iduronate; GDP-6-deoxy-D-talose; GDP-6-deoxy-D-mannose; dTDP-6-deoxy-beta-L-talose; dTDP-L-rhamnose; N-Glycoloyl-neuraminate; CDP-3,6-dideoxy-D-glucose; CDP-3,6-dideoxy-D-mannose; CMP-N-glycoloylneuraminate; UDP-4-dehydro-6-deoxy-D-glucose; CMP-3-deoxy-D-manno-octulosonate; N-Acetyl-D-mannosamine 6-phosphate; dTDP-4-amino-4,6-dideoxy-D-glucose; CDP-4-dehydro-3,6-dideoxy-D-glucose; dTDP-4-amino-4,6-dideoxy-D-galactose; 3-Deoxy-D-manno-octulosonate 8-phosphate; N-Acetyl-alpha-D-glucosamine 1-phosphate; UDP-N-acetyl-2-amino-2-deoxy-D-glucuronate; UDP-2-acetamido-4-dehydro-2,6-dideoxyglucose; UDP-2-acetamido-4-amino-2,4,6-trideoxy-alpha-D-glucose; Sedoheptulose 7-phosphate; dTDP-4-acetamido-4,6-dideoxy-D-glucose; UDP-N-acetyl-D-mannosaminouronate; N-Acetylneuraminate 9-phosphate; ADP-D-glycero-beta-D-manno-heptose; ADP-L-glycero-beta-D-manno-heptose; dTDP-D-fucose; D-glycero-beta-D-manno-Heptose 7-phosphate; D-glycero-beta-D-manno-Heptose 1-phosphate; D-glycero-beta-D-manno-Heptose 1,7-bisphosphate; dTDP-4-oxo-6-deoxy-D-glucose; dTDP-3-oxo-6-deoxy-D-glucose; dTDP-3-amino-3,6-dideoxy-D-glucose; UDP-N-acetyl-D-galactosaminuronic acid; UDP-L-Ara4N; UDP-L-Ara4FN; UDP-L-Ara4O; Undecaprenyl phosphate alpha-L-Ara4FN; Undecaprenyl phosphate alpha-L-Ara4N; CDP-4-dehydro-3,6-dideoxy-D-glucose epimer; CDP-ascarylose; UDP-4-keto-rhamnose; UDP-2,3-diacetamido-2,3-dideoxy-alpha-D-glucuronate; UDP-2,3-diacetamido-2,3-dideoxy-alpha-D-mannuronate; UDP-2-acetamido-2,6-dideoxy-beta-L-arabino-hexos-4-ulose; D-glycero-alpha-D-manno-Heptose 7-phosphate; D-glycero-alpha-D-manno-Heptose 1,7-bisphosphate; D-glycero-alpha-D-manno-Heptose 1-phosphate; GDP-D-glycero-alpha-D-manno-heptose; dTDP-3-amino-3,6-dideoxy-alpha-D-galactopyranose; dTDP-3-dehydro-6-deoxy-alpha-D-galactopyranose; UDP-4-amino-4,6-dideoxy-N-acetyl-beta-L-altrosamine; UDP-2,4-bis(acetamido)-2,4,6-trideoxy-beta-L-altropyranose; 2,4-Bis(acetamido)-2,4,6-trideoxy-beta-L-altropyranose; Pseudaminic acid; CMP-pseudaminic acid; dTDP-3-acetamido-3,6-dideoxy-alpha-D-galactopyranose; UDP-N,N'-diacetylbacillosamine; UDP-2-acetamido-3-amino-2,3-dideoxy-alpha-D-glucuronate; UDP-2-acetamido-2-deoxy-alpha-D-ribo-hex-3-uluronate; dTDP-4-acetamido-4,6-dideoxy-alpha-D-galactose; N,N'-Diacetyllegionaminate; CMP-N,N'-diacetyllegionaminate; 2,4-Diacetamido-2,4,6-trideoxy-D-mannopyranose; GDP-4-dehydro-3,6-dideoxy-alpha-D-mannose; GDP-beta-L-colitose; GDP-4-amino-4,6-dideoxy-alpha-D-mannose; GDP-4-acetamido-4,6-dideoxy-alpha-D-mannose; dTDP-alpha-D-fucofuranose; UDP-2-acetamido-2,6-dideoxy-beta-L-talose; UDP-2-acetamido-2,6-dideoxy-beta-L-lyxo-4-hexulose; UDP-N-acetyl-beta-L-fucosamine; 3-Deoxy-D-glycero-D-galacto-non-2-ulopyranosonate; 3-Deoxy-D-glycero-D-galacto-non-2-ulopyranosonate 9-phosphate; CMP-3-deoxy-D-glycero-D-galacto-non-2-ulopyranosonate; UDP-2-acetamido-2-deoxy-alpha-D-galacturonamide; UDP-2,3-dideoxy-2-acetamido-3-acetamidino-alpha-D-mannuronic acid; UDP-2-acetamido-4-(D-alanylamino)-2,4,6-trideoxy-alpha-D-glucopyranose; UDP-2-acetamido-4-(D-alanylamino)-2,4,6-trideoxy-alpha-D-mannopyranose; 2-Acetamido-4-(D-alanylamino)-2,4,6-trideoxy-D-mannopyranose; 5-N-Acetyl-7-N-(D-alanyl)-legionaminic acid; CMP-5-N-acetyl-7-N-(D-alanyl)-legionaminic acid; UDP-2,4-diacetamido-2,4,6-trideoxy-beta-L-idose; UDP-2,4-diacetamido-2,4,6-trideoxy-beta-L-gulose; 2,4-Diacetamido-2,4,6-trideoxy-beta-L-gulose; 5,7-Diacetamido-3,5,7,9-tetradeoxy-L-glycero-D-galacto-non-2-ulosonic acid; CMP-5,7-diacetamido-3,5,7,9-tetradeoxy-L-glycero-D-galacto-non-2-ulosonic acid; dTDP-3-acetamido-3,6-dideoxy-alpha-D-glucose; UDP-2-acetamido-2,6-dideoxy-alpha-D-galactose; UDP-2-acetamido-2,6-dideoxy-alpha-D-glucose; UDP-2,6-dideoxy-2-acetamidino-beta-L-galactose; UDP-4-amino-4,6-dideoxy-N-acetyl-beta-L-idosamine; GDP-N-formyl-alpha-D-perosamine; UDP-2-acetamido-4-amino-2,4,6-trideoxy-D-galactose; UDP-2-acetamido-2-deoxy-L-altruronic acid; UDP-N-acetyl-alpha-D-xylosamine; UDP-yelosamine

Name of this pathway: O-Antigen nucleotide sugar biosynthesis - Parasphingopyxis sp. CP4
KEGG pathway parp00541
Class: Metabolism > Glycan biosynthesis and metabolism

## Modules complete in this genome
* dTDP-L-Rha biosynthesis, Glc-1P => dTDP-L-Rha (M00793)
* GDP-L-Fuc biosynthesis, GDP-Man => GDP-L-Fuc (M01016)
* UDP-ManNAcA biosynthesis, UDP-GlcNAc => UDP-ManNAcA (M01014)

## Related pathways
* Pentose phosphate pathway; Fructose and mannose metabolism; Amino sugar and nucleotide sugar metabolism
